Organism: Algoriphagus formosus. Proteins placed by automatic annotation (unreviewed entries).

Sub-pathway: (S)-malate from fumarate
Step 1 of 1: fumarate hydratase (EC 4.2.1.2). Genes: fumC (E1898_08650, A0A4R5V1F9)
  (S)-malate = fumarate + H2O [RHEA:12460]

Sub-pathway: isocitrate from oxaloacetate
Step 1 of 2: citrate synthase (unknown stereospecificity) (EC 2.3.3.16); citrate (Si)-synthase (EC 2.3.3.1). Genes: E1898_05310 (A0A4R5V6R3)
  oxaloacetate + acetyl-CoA + H2O = citrate + CoA + H(+) [RHEA:16845]
Step 2 of 2: aconitate hydratase (EC 4.2.1.3). Genes: E1898_18610 (A0A4R5USA6)
  citrate = D-threo-isocitrate [RHEA:10336]

Sub-pathway: succinate from succinyl-CoA (ligase route)
Step 1 of 1: succinate--CoA ligase (ADP-forming) (EC 6.2.1.5); succinate--CoA ligase (GDP-forming) (EC 6.2.1.4). Genes: sucC (E1898_13910, A0A4R5UTN8), sucD (E1898_03545, A0A4R5V9S8)
  succinate + ATP + CoA = succinyl-CoA + ADP + phosphate [RHEA:17661]
  GTP + succinate + CoA = succinyl-CoA + GDP + phosphate [RHEA:22120]

Pathway: tricarboxylic acid cycle (carbohydrate metabolism) in Algoriphagus formosus.
